IMP biosynthesis via salvage pathway in Butyricicoccus porcorum

Class: Purine metabolism. Proteins placed by automatic annotation (unreviewed entries).

Sub-pathway: IMP from hypoxanthine
Step 1 of 1: hypoxanthine phosphoribosyltransferase (EC 2.4.2.8). Genes: CBW42_00655 (A0A252F7Y5)
  GMP + diphosphate = guanine + 5-phospho-alpha-D-ribose 1-diphosphate [RHEA:25424]
  IMP + diphosphate = hypoxanthine + 5-phospho-alpha-D-ribose 1-diphosphate [RHEA:17973]
